Organism: Nocardioides exalbidus. Proteins placed by automatic annotation (unreviewed entries).

Sub-pathway: D-ribose 5-phosphate from beta-D-ribopyranose
Step 2 of 2: ribokinase (EC 2.7.1.15). Genes: rbsK (SAMN04489844_1634, A0A1H4PKR6)
  D-ribose + ATP = D-ribose 5-phosphate + ADP + H(+) [RHEA:13697]

Pathway: D-ribose degradation (carbohydrate metabolism) in Nocardioides exalbidus.
